# Folate transport and metabolism - Nitrosospira sp. NRS527
KEGG pathway niz04981
Organism: Nitrosospira sp. NRS527 (Prokaryotes > Bacteria > Betaproteobacteria > Nitrosospira)
Projected from a reference pathway through KEGG orthologs, so not all of it need apply to this organism.
Class: Organismal Systems > Digestive system

## Genes
- NNRS527_00063: hypothetical protein [K01934; EC 6.3.3.2]
- NNRS527_02147: IS1595 family transposase ISSsu9 [K00287; EC 1.5.1.3]
- NNRS527_00004: Serine hydroxymethyltransferase [K00600; EC 2.1.2.1]
- NNRS527_02146: Thymidylate synthase [K00560; EC 2.1.1.45]
- NNRS527_00085: Methionine synthase [K00548; EC 2.1.1.13]
